Pathway: Riboflavin metabolism - Dietzia cinnamea
KEGG pathway dcd00740
Organism: Dietzia cinnamea (Prokaryotes > Bacteria > Actinomycetota > Dietzia)
Derived from the reference map by orthology, which does not show that the pathway is active here.
Only part of this genome's gene assignments is listed here.
Class: Metabolism > Metabolism of cofactors and vitamins

Reactions
- 2,5-Diamino-6-(5-phospho-D-ribosylamino)pyrimidin-4(3H)-one => 5-Amino-6-(5'-phosphoribosylamino)uracil. 2,5-Diamino-6-(5-phospho-D-ribosylamino)pyrimidin-4(3H)-one + H2O <=> 5-Amino-6-(5'-phosphoribosylamino)uracil + Ammonia (R03459, EC 3.5.4.26). Catalysed by diaminohydroxyphosphoribosylaminopyrimidine deaminase / 5-amino-6-(5-phosphoribosylamino)uracil reductase: ribD (VYL96_08220).
- 5-Amino-6-(5'-phosphoribosylamino)uracil => 5-Amino-6-(5'-phospho-D-ribitylamino)uracil. 5-Amino-6-(5'-phospho-D-ribitylamino)uracil + NADP+ <=> 5-Amino-6-(5'-phosphoribosylamino)uracil + NADPH + H+ (R03458, EC 1.1.1.193). Catalysed by diaminohydroxyphosphoribosylaminopyrimidine deaminase / 5-amino-6-(5-phosphoribosylamino)uracil reductase: ribD.
- 5-Amino-6-(1-D-ribitylamino)uracil + L-3,4-Dihydroxybutan-2-one 4-phosphate => 6,7-Dimethyl-8-(D-ribityl)lumazine. 5-Amino-6-(1-D-ribitylamino)uracil + L-3,4-Dihydroxybutan-2-one 4-phosphate <=> 6,7-Dimethyl-8-(D-ribityl)lumazine + 2 H2O + Orthophosphate (R04457, EC 2.5.1.78). Catalysed by 6,7-dimethyl-8-ribityllumazine synthase: ribH (VYL96_08205).
- Prenol => Dimethylallyl phosphate. Prenol + ATP <=> Dimethylallyl phosphate + ADP (R12897, EC 2.7.1.-). Catalysed by hydroxyethylthiazole kinase: thiM (VYL96_15270).
